# beta-Alanine metabolism - Acetivibrio clariflavus
KEGG pathway ccl00410
Organism: Acetivibrio clariflavus (Prokaryotes > Bacteria > Clostridia > Acetivibrio)
Derived from the reference map by orthology, which does not show that the pathway is active here.
Class: Metabolism > Metabolism of other amino acids

Reactions
  beta-Alanine => Pantothenate. ATP + (R)-Pantoate + beta-Alanine <=> AMP + Diphosphate + Pantothenate (R02473, EC 6.3.2.1). Catalysed by pantoate--beta-alanine ligase: Clocl_2125.
  L-Aspartate => beta-Alanine. L-Aspartate <=> beta-Alanine + CO2 (R00489, EC 4.1.1.11). Catalysed by aspartate 1-decarboxylase: Clocl_2124.
  3-Aminopropanal => beta-Alanine. 3-Aminopropanal + NAD+ + H2O <=> beta-Alanine + NADH + H+ (R00904, EC 1.2.1.3). Catalysed by aldehyde dehydrogenase (NAD+): Clocl_3758.
  4-Aminobutyraldehyde => 4-Aminobutanoate. 4-Aminobutyraldehyde + NAD+ + H2O <=> 4-Aminobutanoate + NADH + H+ (R02549, EC 1.2.1.3). Catalysed by aldehyde dehydrogenase (NAD+): Clocl_3758.
